Amino sugar and nucleotide sugar metabolism - Thermoactinomyces vulgaris
KEGG pathway tvu00520
Organism: Thermoactinomyces vulgaris (Prokaryotes > Bacteria > Bacilli > Thermoactinomyces)
Derived from the reference map by orthology, which does not show that the pathway is active here.
Class: Metabolism > Glycan biosynthesis and metabolism

UDP-MurNAc biosynthesis, Fru-6P => UDP-MurNAc (module M00995, complete in this genome)
(1) D-Fructose 6-phosphate => D-Glucosamine 6-phosphate. L-Glutamine + D-Fructose 6-phosphate <=> L-Glutamate + D-Glucosamine 6-phosphate (R00768, EC 2.6.1.16). Catalysed by glutamine---fructose-6-phosphate transaminase (isomerizing): glmS (AB849_003570).
(2) D-Glucosamine 6-phosphate <=> alpha-D-Glucosamine 1-phosphate. alpha-D-Glucosamine 1-phosphate <=> D-Glucosamine 6-phosphate (R02060, EC 5.4.2.10). Catalysed by phosphoglucosamine mutase: AB849_003575.
(3) alpha-D-Glucosamine 1-phosphate => N-Acetyl-alpha-D-glucosamine 1-phosphate. Acetyl-CoA + alpha-D-Glucosamine 1-phosphate <=> CoA + N-Acetyl-alpha-D-glucosamine 1-phosphate (R05332, EC 2.3.1.157). Catalysed by bifunctional UDP-N-acetylglucosamine pyrophosphorylase / glucosamine-1-phosphate N-acetyltransferase: glmU (AB849_004355).
(4) N-Acetyl-alpha-D-glucosamine 1-phosphate => UDP-N-acetyl-alpha-D-glucosamine. UTP + N-Acetyl-alpha-D-glucosamine 1-phosphate <=> Diphosphate + UDP-N-acetyl-alpha-D-glucosamine (R00416, EC 2.7.7.23). Catalysed by bifunctional UDP-N-acetylglucosamine pyrophosphorylase / glucosamine-1-phosphate N-acetyltransferase: glmU.
(5) UDP-N-acetyl-alpha-D-glucosamine => UDP-N-acetyl-3-(1-carboxyvinyl)-D-glucosamine. Phosphoenolpyruvate + UDP-N-acetyl-alpha-D-glucosamine <=> UDP-N-acetyl-3-(1-carboxyvinyl)-D-glucosamine + Orthophosphate (R00660, EC 2.5.1.7). Catalysed by UDP-N-acetylglucosamine 1-carboxyvinyltransferase: murA (AB849_005470), murA (AB849_009510).
(6) UDP-N-acetyl-3-(1-carboxyvinyl)-D-glucosamine => UDP-N-acetylmuramate. UDP-N-acetylmuramate + NAD+ <=> UDP-N-acetyl-3-(1-carboxyvinyl)-D-glucosamine + NADH + H+ (R03191, EC 1.3.1.98). Catalysed by UDP-N-acetylmuramate dehydrogenase: murB (AB849_009505). Alternatively: UDP-N-acetylmuramate + NADP+ <=> UDP-N-acetyl-3-(1-carboxyvinyl)-D-glucosamine + NADPH + H+ (R03192, EC 1.3.1.98). Catalysed by UDP-N-acetylmuramate dehydrogenase: murB.

Further reactions
alpha-D-Glucose => alpha-D-Glucose 6-phosphate. ATP + alpha-D-Glucose <=> ADP + alpha-D-Glucose 6-phosphate (R01786, EC 2.7.1.2). Catalysed by glucokinase: AB849_005950.
UDP-glucose <=> UDP-alpha-D-galactose (R00291, EC 5.1.3.2). Catalysed by UDP-glucose 4-epimerase: AB849_005560.
D-Glucosamine 6-phosphate => D-Fructose 6-phosphate. D-Glucosamine 6-phosphate + H2O <=> D-Fructose 6-phosphate + Ammonia (R00765, EC 3.5.99.6). Catalysed by glucosamine-6-phosphate deaminase: nagB (AB849_011660).
N-Acetyl-D-glucosamine 6-phosphate => D-Glucosamine 6-phosphate. N-Acetyl-D-glucosamine 6-phosphate + H2O <=> D-Glucosamine 6-phosphate + Acetate (R02059, EC 3.5.1.25). Catalysed by N-acetylglucosamine-6-phosphate deacetylase: nagA (AB849_011665).
N-Acetyl-D-glucosamine => N-Acetyl-D-glucosamine 6-phosphate. Protein N(pi)-phospho-L-histidine + N-Acetyl-D-glucosamine <=> Protein histidine + N-Acetyl-D-glucosamine 6-phosphate (R05199, EC 2.7.1.193). Catalysed by sugar PTS system EIIA component: AB849_007815; N-acetylglucosamine PTS system EIICBA or EIICB component: AB849_004435.
Chitobiose => N-Acetyl-D-glucosamine. Chitobiose + H2O <=> 2 N-Acetyl-D-glucosamine (R00022, EC 3.2.1.52). Catalysed by beta-N-acetylhexosaminidase: nagZ (AB849_007655).
N-Acetylmuramic acid 6-phosphate <=> N-Acetyl-D-glucosamine 6-phosphate. (R)-Lactate + N-Acetyl-D-glucosamine 6-phosphate <=> N-Acetylmuramic acid 6-phosphate + H2O (R08555, EC 4.2.1.126). Catalysed by N-acetylmuramic acid 6-phosphate etherase: murQ (AB849_010895).
N-Acetylmuramate => N-Acetylmuramic acid 6-phosphate. N-Acetylmuramate + Protein N(pi)-phospho-L-histidine <=> N-Acetylmuramic acid 6-phosphate + Protein histidine (R08559, EC 2.7.1.192). Catalysed by sugar PTS system EIIA component: AB849_007815.
alpha-D-Glucose 6-phosphate <=> beta-D-Fructose 6-phosphate (R02740, EC 5.3.1.9). Catalysed by glucose-6-phosphate isomerase: AB849_009665.
alpha-D-Glucose 6-phosphate <=> D-Fructose 6-phosphate (R13199, EC 5.3.1.9). Catalysed by glucose-6-phosphate isomerase: AB849_009665.
D-Glucose => alpha-D-Glucose 6-phosphate. Protein N(pi)-phospho-L-histidine + D-Glucose <=> Protein histidine + alpha-D-Glucose 6-phosphate (R02738, EC 2.7.1.199). Catalysed by sugar PTS system EIIA component: AB849_007815; glucose PTS system EIICBA or EIICB component: AB849_004530, AB849_012695.

Modules complete in this genome
UDP-GlcNAc biosynthesis, prokaryotes, Fru-6P => UDP-GlcNAc (M00909)
UDP-MurNAc biosynthesis, Fru-6P => UDP-MurNAc (M00995)
